# Fatty acid degradation - Pseudarthrobacter chlorophenolicus
KEGG pathway ach00071
Organism: Pseudarthrobacter chlorophenolicus (Prokaryotes > Bacteria > Actinomycetota > Pseudarthrobacter)
Genes are placed on KEGG's reference pathway by orthology. The organism may not use every step.
Class: Metabolism > Lipid metabolism

## beta-Oxidation (module M00087, partly present)
(1) Palmitoyl-CoA => trans-Hexadec-2-enoyl-CoA. Palmitoyl-CoA + FAD <=> trans-Hexadec-2-enoyl-CoA + FADH2 (R01279, EC 1.3.3.6). Catalysed by acyl-CoA oxidase: Achl_1889.
(2) trans-Hexadec-2-enoyl-CoA <=> (S)-3-Hydroxyhexadecanoyl-CoA. (S)-3-Hydroxyhexadecanoyl-CoA <=> trans-Hexadec-2-enoyl-CoA + H2O (R04738, EC 4.2.1.17). Catalysed by enoyl-CoA hydratase: Achl_0633.
(3) (S)-3-Hydroxyhexadecanoyl-CoA <=> 3-Oxopalmitoyl-CoA. Reaction R04737. No gene is listed for this step.
(4) 3-Oxopalmitoyl-CoA <=> Tetradecanoyl-CoA + Acetyl-CoA. Tetradecanoyl-CoA + Acetyl-CoA <=> CoA + 3-Oxopalmitoyl-CoA (R03991, EC 2.3.1.16). Catalysed by acetyl-CoA acyltransferase: Achl_1648.
(5) Tetradecanoyl-CoA => trans-Tetradec-2-enoyl-CoA. Tetradecanoyl-CoA + FAD <=> trans-Tetradec-2-enoyl-CoA + FADH2 (R03990, EC 1.3.3.6). Catalysed by acyl-CoA oxidase: Achl_1889.
(6) trans-Tetradec-2-enoyl-CoA <=> (S)-3-Hydroxytetradecanoyl-CoA. (S)-3-Hydroxytetradecanoyl-CoA <=> trans-Tetradec-2-enoyl-CoA + H2O (R04740, EC 4.2.1.17). Catalysed by enoyl-CoA hydratase: Achl_0633.
(7) (S)-3-Hydroxytetradecanoyl-CoA <=> 3-Oxotetradecanoyl-CoA. Reaction R04739. No gene is listed for this step.
(8) 3-Oxotetradecanoyl-CoA <=> Lauroyl-CoA + Acetyl-CoA. Lauroyl-CoA + Acetyl-CoA <=> CoA + 3-Oxotetradecanoyl-CoA (R03858, EC 2.3.1.16). Catalysed by acetyl-CoA acyltransferase: Achl_1648.
(9) Lauroyl-CoA => 2-trans-Dodecenoyl-CoA. Lauroyl-CoA + FAD <=> 2-trans-Dodecenoyl-CoA + FADH2 (R03857, EC 1.3.3.6). Catalysed by acyl-CoA oxidase: Achl_1889.
(10) 2-trans-Dodecenoyl-CoA <=> (S)-3-Hydroxydodecanoyl-CoA. (S)-3-Hydroxydodecanoyl-CoA <=> 2-trans-Dodecenoyl-CoA + H2O (R04170, EC 4.2.1.17). Catalysed by enoyl-CoA hydratase: Achl_0633.
(11) (S)-3-Hydroxydodecanoyl-CoA <=> 3-Oxododecanoyl-CoA. Reaction R04741. No gene is listed for this step.
(12) 3-Oxododecanoyl-CoA <=> Decanoyl-CoA + Acetyl-CoA. Decanoyl-CoA + Acetyl-CoA <=> CoA + 3-Oxododecanoyl-CoA (R04742, EC 2.3.1.16). Catalysed by acetyl-CoA acyltransferase: Achl_1648.
(13) Decanoyl-CoA => trans-Dec-2-enoyl-CoA. Decanoyl-CoA + FAD <=> trans-Dec-2-enoyl-CoA + FADH2 (R04754, EC 1.3.3.6). Catalysed by acyl-CoA oxidase: Achl_1889.
(14) trans-Dec-2-enoyl-CoA <=> (S)-Hydroxydecanoyl-CoA. (S)-Hydroxydecanoyl-CoA <=> trans-Dec-2-enoyl-CoA + H2O (R04744, EC 4.2.1.17). Catalysed by enoyl-CoA hydratase: Achl_0633.
(15) (S)-Hydroxydecanoyl-CoA <=> 3-Oxodecanoyl-CoA. Reaction R04743. No gene is listed for this step.
(16) 3-Oxodecanoyl-CoA <=> Octanoyl-CoA + Acetyl-CoA. Octanoyl-CoA + Acetyl-CoA <=> CoA + 3-Oxodecanoyl-CoA (R03778, EC 2.3.1.16). Catalysed by acetyl-CoA acyltransferase: Achl_1648.
(17) Octanoyl-CoA => trans-Oct-2-enoyl-CoA. Octanoyl-CoA + FAD <=> trans-Oct-2-enoyl-CoA + FADH2 (R03777, EC 1.3.3.6). Catalysed by acyl-CoA oxidase: Achl_1889.
(18) trans-Oct-2-enoyl-CoA <=> (S)-3-Hydroxyoctanoyl-CoA. (S)-3-Hydroxyoctanoyl-CoA <=> trans-Oct-2-enoyl-CoA + H2O (R04746, EC 4.2.1.17). Catalysed by enoyl-CoA hydratase: Achl_0633.
(19) (S)-3-Hydroxyoctanoyl-CoA <=> 3-Oxooctanoyl-CoA. Reaction R04745. No gene is listed for this step.
(20) 3-Oxooctanoyl-CoA <=> Hexanoyl-CoA + Acetyl-CoA. Hexanoyl-CoA + Acetyl-CoA <=> CoA + 3-Oxooctanoyl-CoA (R04747, EC 2.3.1.16). Catalysed by acetyl-CoA acyltransferase: Achl_1648.
(21) Hexanoyl-CoA => trans-Hex-2-enoyl-CoA. Hexanoyl-CoA + FAD <=> trans-Hex-2-enoyl-CoA + FADH2 (R04751, EC 1.3.3.6). Catalysed by acyl-CoA oxidase: Achl_1889.
(22) trans-Hex-2-enoyl-CoA <=> (S)-Hydroxyhexanoyl-CoA. (S)-Hydroxyhexanoyl-CoA <=> trans-Hex-2-enoyl-CoA + H2O (R04749, EC 4.2.1.17). Catalysed by enoyl-CoA hydratase: Achl_0633.
(23) (S)-Hydroxyhexanoyl-CoA <=> 3-Oxohexanoyl-CoA. Reaction R04748. No gene is listed for this step.
(24) 3-Oxohexanoyl-CoA <=> Butanoyl-CoA + Acetyl-CoA. Acetyl-CoA + Butanoyl-CoA <=> CoA + 3-Oxohexanoyl-CoA (R01177, EC 2.3.1.16, 2.3.1.9). Catalysed by acetyl-CoA C-acetyltransferase: Achl_0646, Achl_1852, Achl_1891, Achl_2699; acetyl-CoA acyltransferase: Achl_1648.
(25) Butanoyl-CoA => Crotonoyl-CoA. Butanoyl-CoA + FAD <=> FADH2 + Crotonoyl-CoA (R01175, EC 1.3.3.6). Catalysed by acyl-CoA oxidase: Achl_1889.
(26) Crotonoyl-CoA <=> (S)-3-Hydroxybutanoyl-CoA. (S)-3-Hydroxybutanoyl-CoA <=> Crotonoyl-CoA + H2O (R03026, EC 4.2.1.17). Catalysed by enoyl-CoA hydratase: Achl_0633.
(27) (S)-3-Hydroxybutanoyl-CoA <=> Acetoacetyl-CoA. Reaction R01975. No gene is listed for this step.
(28) Acetoacetyl-CoA <=> Acetyl-CoA. 2 Acetyl-CoA <=> CoA + Acetoacetyl-CoA (R00238, EC 2.3.1.16, 2.3.1.9). Catalysed by acetyl-CoA C-acetyltransferase: Achl_0646, Achl_1852, Achl_1891, Achl_2699; acetyl-CoA acyltransferase: Achl_1648.

## Further reactions
Hexadecanoic acid <=> Palmitoyl-CoA. ATP + Hexadecanoic acid + CoA <=> AMP + Palmitoyl-CoA + Diphosphate (R01280, EC 6.2.1.3). Catalysed by long-chain-fatty-acid---CoA ligase: Achl_1274, Achl_1548.
Glutaryl-CoA => Crotonoyl-CoA. Glutaryl-CoA + FAD <=> FADH2 + Crotonoyl-CoA + CO2 (R02487, EC 1.3.8.6). Catalysed by glutaryl-CoA dehydrogenase: Achl_0638, Achl_0739, Achl_1382, Achl_2757.
Primary alcohol <=> Aldehyde. Primary alcohol + NAD+ <=> Aldehyde + NADH + H+ (R00623, EC 1.1.1.1). Catalysed by alcohol dehydrogenase, propanol-preferring: Achl_1768, Achl_2787.
Aldehyde <=> Fatty acid. Aldehyde + NAD+ + H2O <=> Fatty acid + NADH + H+ (R00631, EC 1.2.1.3). Catalysed by aldehyde dehydrogenase (NAD+): Achl_3333.
Oxidized rubredoxin => Reduced rubredoxin. 2 Reduced rubredoxin + NAD+ + H+ <=> 2 Oxidized rubredoxin + NADH (R02000, EC 1.18.1.3). Catalysed by 3-phenylpropionate/trans-cinnamate dioxygenase ferredoxin reductase component: Achl_1302.

## Modules complete in this genome
beta-Oxidation, acyl-CoA synthesis (M00086)
